Threonine biosynthesis in Undibacterium parvum DSM 23061

Genome GCF_003955735.1 (Betaproteobacteria); 2 of 3 orthologous groups present.

- SrkA, Homoserine kinase (COG2334; EC 2.7.1.39): EJN92_RS05765 (WP_126126936.1, 320 aa), EJN92_RS20695 (WP_126129564.1, 346 aa)
- ThrC, Threonine synthase (COG0498; EC 4.2.3.1): EJN92_RS20165 (WP_126129471.1, 486 aa)
Not found in this genome: ThrB (COG0083)
